Reactions with no subsystem in Ruegeria conchae TW15
Subsystem of EMBL GEMs Ruegeria conchae TW15, a genome-scale metabolic model of Ruegeria conchae TW15. It holds 18 reactions and 12 genes.

- Nicotinamide adenine dinucleotide + 1-Propanol ⇌ H+ + Nicotinamide adenine dinucleotide - reduced + Propanal in the cytosol. Alcohol dehydrogenase (propanol) (EC 1.1.1.202), encoded by WP_010443431.1.
- Arsenate + Reduced thioredoxin → Arsenite + H2O + Oxidized thioredoxin in the cytosol. Arsenate reductase (thioredoxin) (EC 1.20.4.4), encoded by WP_029622246.1.
- (S)-3-Hydroxydodecanoyl-CoA ⇌ H2O + Trans Dodec 2 enoyl CoA in the cytosol. 3 hydroxyacyl CoA dehydratase  3 hydroxydodecanoyl CoA, encoded by WP_010443283.1.
- Glutaredoxin (oxidized) + 2 Reduced glutathione → Glutaredoxin (reduced) + Oxidized glutathione in the cytosol. Glutaredoxin reductase (EC 1.8.4.2), encoded by WP_010442524.1.
- 2 Reduced glutathione + S-Sulfo-L-cysteine ⇌ L-Cysteine + Oxidized glutathione + H+ + Sulfite in the cytosol. SCYSSL, no gene assigned.
- 0.000215957 10-Formyltetrahydrofolate + 0.497466 L-Alanine + 0.000215957 S-Adenosyl-L-methionine + 0.286451 L-Arginine + 0.233442 L-Asparagine + 0.233442 L-Aspartate + 52.4155 ATP + 0.00504062 Calcium + 0.00504062 Chloride + 0.000557809 Coenzyme A + 9.68419e-05 Co2+ + 0.129292 CTP + 0.000686609 Cu2+ + 0.0886878 L-Cysteine + 0.0253397 DATP + 0.0261638 DCTP + 0.0261638 DGTP + 0.0253397 DTTP + 0.000215957 Flavin adenine dinucleotide oxidized + 0.00650293 Fe2+ + 0.00756142 Fe3+ + 0.254849 L-Glutamine + 0.254849 L-Glutamate + 0.59329 Glycine + 0.208303 GTP + 47.0666 H2O + 0.0917461 L-Histidine + 0.281354 L-Isoleucine + 0.189029 Potassium + 0.436303 L-Leucine + 0.332324 L-Lysine + 0.148832 L-Methionine + 0.00840103 Magnesium + 0.000215957 5,10-Methylenetetrahydrofolate + 0.000669178 Mn2+ + 9.68419e-05 Menaquinol 8 + 0.00177318 Nicotinamide adenine dinucleotide + 0.000432883 Nicotinamide adenine dinucleotide phosphate + 0.179414 L-Phenylalanine + 0.214074 L-Proline + 0.000215957 Pyridoxal 5'-phosphate + 0.000215957 Riboflavin + 0.208977 L-Serine + 0.004201 Sulfate + 0.000215957 5,6,7,8-Tetrahydrofolate + 0.000215957 Thiamine diphosphate + 0.245675 L-Threonine + 0.0550478 L-Tryptophan + 0.133541 L-Tyrosine + 0.0968419 Undecaprenyl-diphospho-N-acetylmuramoyl-(N-acetylglucosamine)-L-ala-D-glu-meso-2,6-diaminopimeloyl-D-ala-D-ala + 0.139553 UTP + 0.409798 L-Valine + 0.000330231 Zinc → 52.2462 ADP + 52.2462 H+ + 52.242 Phosphate + 0.749462 Diphosphate in the cytosol. Biomass reaction, no gene assigned.
- Acetoacetyl-CoA + H+ + Nicotinamide adenine dinucleotide - reduced ⇌ Nicotinamide adenine dinucleotide + S 3 Hydroxybutyryl CoA in the cytosol. 3 hydroxyacyl CoA dehydrogenase  acetoacetyl CoA, encoded by WP_010437724.1.
- S 3 Hydroxybutyryl CoA ⇌ Crotonoyl-CoA + H2O in the cytosol. 3 hydroxyacyl CoA dehydratase  3 hydroxybutanoyl CoA, encoded by WP_010443283.1.
- 4-Hydroxy-2-oxopentanoate → Acetaldehyde + Pyruvate in the cytosol. HOPNTAL3 (EC 4.1.3.39), no gene assigned.
- 5-Formamido-1-(5-phospho-D-ribosyl)imidazole-4-carboxamide → H2O + IMP in the cytosol. IMP cyclohydrolase (EC 3.5.4.10), encoded by WP_010438642.1.
- 3-Oxohexanoyl-CoA + Coenzyme A → Acetyl-CoA + Butanoyl-CoA in the cytosol. 3-ketoacyl-CoA thiolase (EC 2.3.1.9), encoded by WP_010440841.1.
- Acetoacetyl-CoA + Acetyl-CoA + H2O → Coenzyme A + H+ + Hydroxymethylglutaryl CoA in the cytosol. Hydroxymethylglutaryl CoA synthase (ir) (EC 2.3.3.10), no gene assigned.
- 3-Phospho-D-glyceroyl phosphate + ADP ⇌ 3-Phospho-D-glycerate + ATP in the cytosol. Phosphoglycerate kinase, encoded by WP_010442125.1.
- 3-Phospho-D-glycerate ⇌ D-Glycerate 2-phosphate in the cytosol. Phosphoglycerate mutase (EC 5.4.2.12), encoded by WP_010437932.1 or WP_010441356.1.
- D-Fructose → D-Glucose in the cytosol. Xylose isomerase (EC 5.3.1.5), encoded by WP_010442373.1.
- H2O + L Cystathionine → 2-Oxobutanoate + L-Cysteine + Ammonium in the cytosol. Cystathionine g lyase, encoded by WP_010440686.1.
- H2O + L Cystathionine → L-Homocysteine + Ammonium + Pyruvate in the cytosol. Cystathionine b lyase, encoded by WP_010440686.1.
- L-Homocysteine + L-Serine → H2O + L Cystathionine in the cytosol. Cystathionine b synthase, no gene assigned.

Genes: WP_010443431.1, WP_029622246.1, WP_010440686.1, WP_010443283.1, WP_010442524.1, WP_010437724.1, WP_010438642.1, WP_010440841.1, WP_010442125.1, WP_010437932.1, WP_010441356.1, WP_010442373.1